CTP biosynthesis via de novo pathway in Chryseobacterium mucoviscidosis

Class: Pyrimidine metabolism. Proteins placed by automatic annotation (unreviewed entries).

Sub-pathway: UDP from UMP (UMPK route)
Step 1 of 1: UMP kinase (EC 2.7.4.22). Genes: pyrH (B0E34_12950, A0A202BY54)
  UMP + ATP = UDP + ADP [RHEA:24400]

Sub-pathway: CTP from UDP
Step 2 of 2: CTP synthase (glutamine hydrolyzing) (EC 6.3.4.2). Genes: pyrG (B0E34_04625, A0A202C8B5)
  UTP + L-glutamine + ATP + H2O = CTP + L-glutamate + ADP + phosphate + 2 H(+) [RHEA:26426]
  UTP + NH4(+) + ATP = CTP + ADP + phosphate + 2 H(+) [RHEA:16597]
  L-glutamine + H2O = L-glutamate + NH4(+) [RHEA:15889]
